Oxidoreductases: acting on the CH-CH group of donors (EC 1.3) in the metabolic network bigg_iPC815 of Yersinia pestis

- Prephenate dehydrogenase (PPND): NAD(+) + prephenate => NADH + CO2 + 3-(4-hydroxyphenyl)pyruvate [cytoplasm]. Genes: YPO3285. EC 1.3.1.12
- Enoyl-[acyl-carrier-protein] reductase (NADH) (n-C12:0) (EAR120x): NADH + trans-Dodec-2-enoyl-[acp] => NAD(+) + Dodecanoyl-[acyl-carrier protein] [cytoplasm]. EC 1.3.1.9
- Enoyl-[acyl-carrier-protein] reductase (NADPH) (n-C12:0) (EAR120y): NADPH + trans-Dodec-2-enoyl-[acp] => NADP(+) + Dodecanoyl-[acyl-carrier protein] [cytoplasm]. EC 1.3.1.10, 1.3.1.104, 1.3.1.39, 2.3.1.86
- Enoyl-[acyl-carrier-protein] reductase (NADH) (n-C16:0) (EAR160x): NADH + trans-Hexadec-2-enoyl-[acp] => NAD(+) + palmitoyl-[acyl-carrier protein] [cytoplasm]. EC 1.3.1.9
- Enoyl-[acyl-carrier-protein] reductase (NADPH) (n-C16:0) (EAR160y): NADPH + trans-Hexadec-2-enoyl-[acp] => NADP(+) + palmitoyl-[acyl-carrier protein] [cytoplasm]. EC 1.3.1.10, 1.3.1.104, 1.3.1.39, 2.3.1.85
- UDP-N-acetylenolpyruvoylglucosamine reductase (UAPGR): NADPH + H(+) + UDP-N-acetyl-3-O-(1-carboxyvinyl)-alpha-D-glucosamine => UDP-N-acetyl-alpha-D-muramate + NADP(+) [cytoplasm]. Genes: YPO3760. EC 1.3.1.98
- Acyl-CoA dehydrogenase (octanoyl-CoA) (ACOAD3f): octanoyl-CoA + FAD <=> FADH2 + (2E)-octenoyl-CoA + 2 H(+) [cytoplasm]. Genes: YPO3244. EC 1.3.8.7, 1.3.8.8
- Acyl-CoA dehydrogenase (octadecanoyl-CoA) (ACOAD8f): octadecanoyl-CoA + FAD <=> (2E)-octadecenoyl-CoA + FADH2 + 2 H(+) [cytoplasm]. Genes: YPO3244. EC 1.3.8.8
- Oxygen Independent coproporphyrinogen-III oxidase (CPPPGO2): 2 S-adenosyl-L-methionine + coproporphyrinogen III => 2 5'-deoxyadenosine + 2 CO2 + protoporphyrinogen IX + 2 L-methionine [cytoplasm]. Genes: YPO0946. EC 1.3.98.3
- Acyl-CoA dehydrogenase (hexanoyl-CoA) (ACOAD2f): hexanoyl-CoA + FAD <=> (2E)-hexenoyl-CoA + FADH2 + 2 H(+) [cytoplasm]. Genes: YPO3244. EC 1.3.8.7
- Acyl-CoA dehydrogenase (decanoyl-CoA) (ACOAD4f): decanoyl-CoA + FAD <=> FADH2 + (2E)-decenoyl-CoA + 2 H(+) [cytoplasm]. Genes: YPO3244. EC 1.3.8.7, 1.3.8.8
- Acyl-CoA dehydrogenase (dodecanoyl-CoA) (ACOAD5f): dodecanoyl-CoA + FAD <=> (2E)-dodecenoyl-CoA + FADH2 + 2 H(+) [cytoplasm]. Genes: YPO3244. EC 1.3.8.7, 1.3.8.8
- Acyl-CoA dehydrogenase (tetradecanoyl-CoA) (ACOAD6f): (2E)-tetradecenoyl-CoA + FADH2 + 2 H(+) <=> tetradecanoyl-CoA + FAD [cytoplasm]. Genes: YPO3244. EC 1.3.8.7, 1.3.8.8
- Acyl-CoA dehydrogenase (hexadecanoyl-CoA) (ACOAD7f): (2E)-hexadecenoyl-CoA + FADH2 + 2 H(+) <=> hexadecanoyl-CoA + FAD [cytoplasm]. Genes: YPO3244. EC 1.3.8.7, 1.3.8.8
- Protoporphyrinogen oxidase (aerobic) (PPPGO): 2 protoporphyrinogen IX + 3 O2 => 2 protoporphyrin IX + 6 H2O [cytoplasm]. Genes: YPO3761. EC 1.3.3.4
- Protoporphyrinogen oxidase (anaerobic) (PPPGO3): protoporphyrinogen IX + 3 fumarate => protoporphyrin IX + 3 succinate [cytoplasm]. Genes: YPO3761. EC 1.3.3.4
- Sirohydrochlorin dehydrogenase (NAD) (SHCHD2): NAD(+) + Dihydrosirohydrochlorin => NADH + 2 H(+) + sirohydrochlorin [cytoplasm]. Genes: YPO0158. EC 1.3.1.76
- Dihydoorotic acid dehydrogenase (quinone8) (DHORD2): ubiquinone-8 + (S)-dihydroorotate => ubiquinol-8 + orotate [cytoplasm]. Genes: YPO1415. EC 1.3.5.2
- Succinate dehydrogenase (irreversible) (SUCDi): ubiquinone-8 + succinate => ubiquinol-8 + fumarate [cytoplasm]. Genes: YPO1109 and YPO1111 and YPO1110 and YPO1112. EC 1.3.5.1
- Acyl-CoA dehydrogenase (butanoyl-CoA) (ACOAD1f): butanoyl-CoA + FAD <=> FADH2 + (2E)-butenoyl-CoA + 2 H(+) [cytoplasm]. Genes: YPO3244. EC 1.3.8.7
- Coproporphyrinogen oxidase (O2 required) (CPPPGO): 2 H(+) + O2 + coproporphyrinogen III => 2 CO2 + protoporphyrinogen IX + 2 H2O [cytoplasm]. Genes: YPO3032. EC 1.3.3.3
- Enoyl-[acyl-carrier-protein] reductase (NADH) (n-C12:1) (EAR121x): NADH + Trans-3-cis-5-dodecenoyl-[acyl-carrier protein] => NAD(+) + Cis-dodec-5-enoyl-[acyl-carrier protein] (n-C12:1) [cytoplasm]. EC 1.3.1.9
- Enoyl-[acyl-carrier-protein] reductase (NADPH) (n-C12:1) (EAR121y): NADPH + Trans-3-cis-5-dodecenoyl-[acyl-carrier protein] => NADP(+) + Cis-dodec-5-enoyl-[acyl-carrier protein] (n-C12:1) [cytoplasm]. EC 1.3.1.10
- Enoyl-[acyl-carrier-protein] reductase (NADH) (n-C14:1) (EAR141x): NADH + Trans-3-cis-7-myristoleoyl-[acyl-carrier protein] => NAD(+) + Cis-tetradec-7-enoyl-[acyl-carrier protein] (n-C14:1) [cytoplasm]. EC 1.3.1.9
- Enoyl-[acyl-carrier-protein] reductase (NADPH) (n-C14:1) (EAR141y): NADPH + Trans-3-cis-7-myristoleoyl-[acyl-carrier protein] => NADP(+) + Cis-tetradec-7-enoyl-[acyl-carrier protein] (n-C14:1) [cytoplasm]. EC 1.3.1.10
- Enoyl-[acyl-carrier-protein] reductase (NADH) (n-C16:1) (EAR161x): NADH + Trans-3-cis-9-palmitoleoyl-[acyl-carrier protein] => NAD(+) + Cis-hexadec-9-enoyl-[acyl-carrier protein] (n-C16:1) [cytoplasm]. EC 1.3.1.9
- Enoyl-[acyl-carrier-protein] reductase (NADPH) (n-C16:1) (EAR161y): NADPH + Trans-3-cis-9-palmitoleoyl-[acyl-carrier protein] => NADP(+) + Cis-hexadec-9-enoyl-[acyl-carrier protein] (n-C16:1) [cytoplasm]. EC 1.3.1.10
- Enoyl-[acyl-carrier-protein] reductase (NADH) (n-C18:0) (EAR180x): NADH + (2E)-Octadecenoyl-[acp] => NAD(+) + Octadecanoyl-ACP (n-C18:0ACP) [cytoplasm]. EC 1.3.1.9
- Enoyl-[acyl-carrier-protein] reductase (NADPH) (n-C18:0) (EAR180y): NADPH + (2E)-Octadecenoyl-[acp] => NADP(+) + Octadecanoyl-ACP (n-C18:0ACP) [cytoplasm]. EC 1.3.1.10
- Enoyl-[acyl-carrier-protein] reductase (NADH) (n-C18:1) (EAR181x): NADH + Trans-3-cis-11-vacceoyl-[acyl-carrier protein] => NAD(+) + Cis-octadec-11-enoyl-[acyl-carrier protein] (n-C18:1) [cytoplasm]. EC 1.3.1.9
- Enoyl-[acyl-carrier-protein] reductase (NADPH) (n-C18:1) (EAR181y): NADPH + Trans-3-cis-11-vacceoyl-[acyl-carrier protein] => NADP(+) + Cis-octadec-11-enoyl-[acyl-carrier protein] (n-C18:1) [cytoplasm]. EC 1.3.1.10
- Fumarate reductase (FRD3): 2-demethylmenaquinol-8 + fumarate => 2-demethylmenaquinone-8 + succinate [cytoplasm]. Genes: YPO0360 and YPO0359 and YPO0358 and YPO0357. EC 1.3.99.1
